A KEGG organism pathway
Organism: Podarcis muralis (common wall lizard) (Eukaryotes > Animals > Reptiles > Squamata)
Projected from a reference pathway through KEGG orthologs, so not all of it need apply to this organism.

Interactions and regulation (reference wiring, genes placed by orthology)
- Key: -> activation, -| inhibition, => induced expression, =| repressed expression, --- binding, -+- dissociation, ..> indirect effect, -/- lost interaction, ... state change.
- NRCAM --- NRCAM
- NRCAM -> the complex of NRP2 + PLXNA3 group (PLXNA3, PLXNA1, PLXNA2, PLXNA4); ANK2/ANK3; EZR; KCNQ3
- ANK2/ANK3 --- SPTBN5 group (SPTBN5, SPTBN1, SPTBN4, SPTBN2)
- EZR --- ACTB group (ACTB, ACTG1, 114604348 [ACTB_G1], 114604489 [ACTB_G1])
- F11R --- F11R
- F11R -> AFDN; RAPGEF6/RAPGEF2/114589738 [RAPGEF6]; the complex of PARD3 + PARD6B/PARD6G/PARD6A + PRKCI; TJP1/TJP2
- RAPGEF6/RAPGEF2/114589738 [RAPGEF6] -> RAP1A/RAP1B
- AFDN -> RAP1A/RAP1B
- NFASC --- NRCAM
- CNTN1/CNTN2 --- NRCAM
- GLDN --- NRCAM
- NTN5/NTN3/NTN1 --- DCC
- DCC -> PTK2; PAK1; PLCG1/PLCG2/114600186 [PLCG1]
- PTK2 -> FYN/FGR/SRC
- FYN/FGR/SRC -> RHOA/114587551 [RHOA]
- PLCG1/PLCG2/114600186 [PLCG1] -> D-myo-Inositol 1,4,5-trisphosphate
- PAK1 -> CDC42; RAC1
- NTN5/NTN3/NTN1 --- the complex of UNC5D group (UNC5D, UNC5A, UNC5B, UNC5C) + DCC
- the complex of UNC5D group + DCC -> PTPN11/114602500 [PTPN11]
- SRC -> the complex of UNC5D group + DCC (phosphorylation)
- PTK2 -> the complex of UNC5D group + DCC (phosphorylation)
- ITGA5/ITGB3 --- F11R
- ITGAL/ITGB2 --- F11R
- JAM2/JAM3 --- JAM2
- JAM2 -> the complex of PARD3 + PARD6B/PARD6G/PARD6A + PRKCI; TJP1/TJP2
- ITGA4/ITGB1/114607514 [ITGB1] --- JAM2
- JAM2/JAM3 --- JAM3
- JAM3 -> the complex of PARD3 + PARD6B/PARD6G/PARD6A + PRKCI; TJP1/TJP2
- CXADR --- JAM3
- ITGB2/114581610 [ITGAM] --- JAM3
- L1CAM --- L1CAM
- L1CAM -> KDR; FGFR1; the complex of NRP1 + PLXNA3 group; ANK2/ANK3; EZR; MAP2
- MAP2 --- TUBA1A group (TUBA1A, TUBAL3, TUBB4A, TUBB, TUBB1, TUBB6, TUBB3, 114587623 [TUBA], 114587625 [TUBA], 114587630 [TUBA], 114597763 [TUBA], 114597767 [TUBA], 114599454 [TUBA], 114602742 [TUBA], 114602811 [TUBA], 114605600 [TUBA], 114605624 [TUBA], 114600949 [TUBB], 114600950 [TUBB], 114600951 [TUBB], 114600952 [TUBB])
- CNTN1/CNTN2 --- L1CAM
- GLDN --- NFASC
- NFASC -> ANK2/ANK3; EZR; SCN8A
- SLIT1/SLIT2 --- ROBO1/ROBO2
- ROBO1/ROBO2 -> SRGAP3/SRGAP2/SRGAP1; ABL1
- ROBO1/ROBO2 -| AKT3/AKT2/AKT1
- ABL1 -| CTNNB1 (phosphorylation)
- CTNNB1 --- CDH2
- SRGAP3/SRGAP2/SRGAP1 -| CDC42; RHOA/114587551 [RHOA]
- AKT3/AKT2/AKT1 -| GSK3B (phosphorylation)
- GSK3B -| CTNNB1 (phosphorylation)
- ROBO3 -> ROBO1/ROBO2
- ITGB2 --- JAM3
- ITGA5/ITGB3 --- JAM3
- IGSF5 --- IGSF5
- IGSF5 -> MAGI1/114587773 [AIP3]
- JAM3 --- CXADR
- CXADR -> TJP1; MPDZ/114598444 [MPDZ]; MAGI1/114587773 [AIP3]; RAPGEF6/114589738 [RAPGEF6]
- MAGI1/114587773 [AIP3] -> RAP1A/RAP1B
- RAPGEF6/114589738 [RAPGEF6] -> RAP1A/RAP1B
- CXADR --- CXADR
- NRCAM --- NFASC
- the complex of CNTNAP1 + CNTN1 --- NFASC
- SLIT2 --- ROBO2
- ROBO2 -> SRGAP3/SRGAP2/SRGAP1
- SRGAP3/SRGAP2/SRGAP1 -| the complex of MYH11 group (MYH11, MYH10, MYH9, 114607974 [MYH9s]) + MYL12B group (MYL12B, MYL9, MYL6, 114592950 [MYL6])
- the complex of WASL/114590875 [WASL] + PAK4 group (PAK4, PAK6, PAK1, PAK2, PAK3, PAK5) -> ACTB group
- ESAM/114590372 [ESAM] --- ESAM/114590372 [ESAM]
- ESAM/114590372 [ESAM] -> MAGI1/114587773 [AIP3]
- CLMP --- CLMP
- CLMP -> TJP1
- CNTN1 --- CNTN1
- CNTN1 -> EPB41L2/EPB41L1/EPB41L3; FYN/FGR
- EPB41L2/EPB41L1/EPB41L3 --- SPTBN2
- NFASC --- CNTN1
- L1CAM --- CNTN1
- NRCAM --- CNTN1
- PTPRZ1 --- CNTN1
- CNTN2 --- CNTN2
- CNTN2 -> EPB41L2/EPB41L1/EPB41L3; KCNA1 group (KCNA1, KCNA2, KCNA4, 114596918 [KCNA6]); LYN
- CNTNAP1 -> CNTN1
- SLIT2 --- the complex of ROBO1 + ROBO4
- the complex of ROBO1 + ROBO4 -> UNC5D group; CDC42; PXN; GIT1
- UNC5D group -| KDR
- GIT1 -| ARF6/114603230 [ARF6]
- ARF6/114603230 [ARF6] -> RAC1
- PXN -| ARF6/114603230 [ARF6]
- CDC42 -> BAIAP2/114581834 [BAIAP2]
- BAIAP2/114581834 [BAIAP2] -> ACTB group (indirect effect)
- SLIT3 --- the complex of ROBO1 + ROBO4
- PTPRD/PTPRF/PTPRS --- PTPRD/PTPRF/PTPRS
- PTPRD/PTPRF/PTPRS -> PPFIA1 group (PPFIA1, PPFIA4, PPFIA2, PPFIA3); the complex of CASKIN1/CASKIN2 + CASK; TRIO
- PPFIA1 group -> ERC1; RIMS1; GIT1; GRIP2/GRIP1
- TRIO -> RHOA/114587551 [RHOA]; RAC1
- LRFN5 --- PTPRD/PTPRF/PTPRS
- LRRC4B --- PTPRD/PTPRF/PTPRS
- LRRC4C --- PTPRF
- NCAM1/NCAM2 --- CNTN2
- L1CAM --- CNTN2
- NRCAM --- CNTN2
- APP --- CNTN2
- PTPRZ1 --- CNTN2
- CNTNAP2 -> CNTN2
- NPHS1 --- NPHS1; KIRREL3/KIRREL1/KIRREL2
- KIRREL3/KIRREL1/KIRREL2 -> CD2AP; TJP1; NCK2; the complex of PARD3 + PARD6B/PARD6G/PARD6A + PRKCI; CASK
- NCK2 -> WASL/114590875 [WASL] (indirect effect)
- WASL/114590875 [WASL] -> ARPC5L group (ARPC5L, ARPC5, ARPC3, ARPC1B, ARPC1A, ACTR3, ACTR3B, ACTR2, ARPC2, 114586444 [ACTR2]) (indirect effect)
- ARPC5L group -> ACTB group
- TJP1 -> MAGI1/MAGI2/114587773 [AIP3] (indirect effect)
- MAGI1/MAGI2/114587773 [AIP3] -> ACTB group
- CD2AP -> NPHS2 (indirect effect)
- NPHS2 -> TRPC6; ACTB group
- NPHS1 -> CD2AP; TJP1; NCK2; the complex of PARD3 + PARD6B/PARD6G/PARD6A + PRKCI
- KIRREL3/KIRREL1/KIRREL2 --- NPHS1; KIRREL3/KIRREL1/KIRREL2
- NTRK3 --- PTPRS
- PTPRS -> CTNNB1 (dephosphorylation)
- CTNNB1 --- CDH1/CDH3
- SLITRK1 group (SLITRK1, SLITRK5, SLITRK6, SLITRK2) --- PTPRS
- IL1RAPL2/IL1RAPL1 --- PTPRD
- PTPRD -> MTSS1/MTSS2
- IL1RAP --- PTPRD
- NLGN2/NLGN3/NLGN4X --- PTPRD
- MPZ --- MPZ
- MPZ -> 114600469 [PMP2]; PMP22; MBP
- ITGAL/ITGB2 --- 114587427 [ICAM3]
- 114587427 [ICAM3] -> MSN/RDX/EZR; ACTN1/ACTN4
- ACTN1/ACTN4 --- ACTB group
- MSN/RDX/EZR --- ACTB group
- RHOA/RAC1/114587551 [RHOA] -> PTK2; BCAR1; PXN; MYLK2 group (MYLK2, MYLK4, MYLK3, MYLK) (indirect effect)
- RHOA/RAC1/114587551 [RHOA] -> MSN/RDX/EZR; ACTN1/ACTN4
- PRKCA/PRKCB/PRKCG -> MAPK14 group (MAPK14, MAPK13, MAPK11, MAPK12); MAPK9/MAPK8/MAPK10; MAPK3/MAPK1 (indirect effect)
- SLITRK1/SLITRK3/SLITRK2 --- PTPRD
- NECTIN3/NECTIN1/NECTIN4 --- NECTIN1
- NECTIN1 -> AFDN
- AFDN -> LMO7; SSX2IP/114588127 [SSX2IP]; ACTN1/ACTN4; SORBS1; VCL; CDC42
- SSX2IP/114588127 [SSX2IP] -> ACTB group
- LMO7 -> ACTB group
- ACTN1/ACTN4 -> ACTB group
- CDC42 -> IQGAP1 (indirect effect)
- RAP1A/RAP1B -> IQGAP1 (indirect effect)
- SORBS1 -> ACTB group
- VCL -> ACTB group
- CD96 --- NECTIN1
- NECTIN3/NECTIN2 --- NECTIN2
- NECTIN2 -> AFDN
- GD1b/D-Galactosyl-N-acetyl-D-galactosaminyl-(N-acetylneuraminyl)-D-galactosyl-D-glucosylceramide/N-Acetylneuraminyl-D-galactosyl-N-acetyl-D-galactosaminyl-(N-acetylneuraminyl)-D-galactosyl-D-glucosylceramide --- MAG
- MAG -> TUBA1A group; DYNLL2/DYNLL1
- 114592685 [CLEC4L_M]/114592686 [CLEC4L_M]/114592769 [CLEC4L_M] --- 114587427 [ICAM3]
- FYN/FGR/LCK -> PRKCQ; INPP5D (phosphorylation)
- INPP5D -> DOK1/DOK2 (indirect effect)
- DOK1/DOK2 -> RASA1 (indirect effect)
- CD226 --- NECTIN2
- NECTIN3 group (NECTIN3, NECTIN1, NECTIN2, NECTIN4) --- NECTIN3
- NECTIN3 -> AFDN
- NECTIN1/NECTIN4 --- NECTIN4
- NECTIN4 -> AFDN
- CADM4 group (CADM4, CADM1, CADM2, CADM3, NECTIN1) --- CADM3
- CADM3 -> CASK; MPP3/PALS2; EPB41L2/EPB41L1/EPB41L3
- MPP3/PALS2 -> ACTB group (indirect effect)
- CASK -> ACTB group (indirect effect)
- EPB41L2/EPB41L1/EPB41L3 -> ACTB group (indirect effect)
- CADM1 group (CADM1, CADM2, NECTIN3, CADM3) --- CADM1
- CADM1 -> CASK; MPP3/PALS2; EPB41L2/EPB41L1/EPB41L3
- 114586808 [CD84]/114587196 [CD84]/114587230 [CD84] --- 114586808 [CD84]/114587196 [CD84]/114587230 [CD84]
- 114586808 [CD84]/114587196 [CD84]/114587230 [CD84] -> SH2D1B; PTPN6/PTPN11/114602500 [PTPN11]; INPP5D; CSK
- SH2D1B -> FYN/FGR
- FYN/FGR -> PLCG1/PLCG2/114600186 [PLCG1] (phosphorylation)
- PLCG1/PLCG2/114600186 [PLCG1] -> Calcium cation (indirect effect)
- PLCG1/PLCG2/114600186 [PLCG1] -> MAPK3/MAPK1 (indirect effect)
- CRTAM --- CADM1
- NECTIN2 --- CD226
- CD226 -> the complex of ITGAL/ITGB2 + FYN/FGR; GRB2
- GRB2 -> LCP2
- GRB2 -> PIK3R2 group (PIK3R2, PIK3R3, PIK3R1, PIK3CB, PIK3CA, PIK3CD, 114581855 [PIK3CA_B_D]) (indirect effect)
- PIK3R2 group -> AKT3/AKT2/AKT1 (indirect effect)
- AKT3/AKT2/AKT1 -| FOXO1 (phosphorylation)
- LCP2 -> VAV1/VAV2/VAV3 (indirect effect)
- VAV1/VAV2/VAV3 -> PLCG1/PLCG2/114600186 [PLCG1] (indirect effect)
- GRB2 -> INPP5D
- INPP5D -| MAP2K1/MAP2K2; PIK3R2 group; TRAF6 (indirect effect)
- CD80 --- CD28
- CD28 -> PIK3R2 group; GRB2
- PIK3R2 group -> PDPK1 (indirect effect)
- PDPK1 -> AKT3/AKT2/AKT1 (indirect effect)
- NECTIN1 --- CD96
- CD96 -> GRB2

Genes
- MYLK2 (114599828): myosin light chain kinase 2, skeletal/cardiac muscle isoform X1 [K00907; EC 2.7.11.18]
- MYLK4 (114600967): myosin light chain kinase family member 4 [K00907; EC 2.7.11.18]
- MYLK3 (114602252): myosin light chain kinase 3 isoform X1 [K00907; EC 2.7.11.18]
- MYLK (114603926): LOW QUALITY PROTEIN: myosin light chain kinase, smooth muscle [K00907; EC 2.7.11.18]
- 114581855: phosphatidylinositol 4,5-bisphosphate 3-kinase catalytic subunit alpha isoform-like isoform X1 [K00922; EC 2.7.1.153]
- PIK3CB (114597773): phosphatidylinositol 4,5-bisphosphate 3-kinase catalytic subunit beta isoform isoform X1 [K00922; EC 2.7.1.153]
- PIK3CA (114598008): phosphatidylinositol 4,5-bisphosphate 3-kinase catalytic subunit alpha isoform isoform X1 [K00922; EC 2.7.1.153]
- PIK3CD (114602471): phosphatidylinositol 4,5-bisphosphate 3-kinase catalytic subunit delta isoform [K00922; EC 2.7.1.153]
- PLCG1 (114599554): 1-phosphatidylinositol 4,5-bisphosphate phosphodiesterase gamma-1 isoform X1 [K01116; EC 3.1.4.11]
- 114600186: LOW QUALITY PROTEIN: 1-phosphatidylinositol 4,5-bisphosphate phosphodiesterase gamma-1-like [K01116; EC 3.1.4.11]
- CTNNB1 (114607658): catenin beta-1 [K02105]
- PIK3R2 (114588236): phosphatidylinositol 3-kinase regulatory subunit beta isoform X1 [K02649]
- PIK3R3 (114599062): LOW QUALITY PROTEIN: phosphatidylinositol 3-kinase regulatory subunit gamma-like [K02649]
- PIK3R1 (114606162): phosphatidylinositol 3-kinase regulatory subunit alpha isoform X1 [K02649]
- PRKCA (114588142): protein kinase C alpha type isoform X1 [K02677; EC 2.7.11.13]
- GSK3B (114587589): glycogen synthase kinase-3 beta isoform X1 [K03083; EC 2.7.11.26]
- INPP5D (114597655): phosphatidylinositol 3,4,5-trisphosphate 5-phosphatase 1 isoform X1 [K03084; EC 3.1.3.86]
- TRAF6 (114600173): TNF receptor-associated factor 6 [K03175; EC 2.3.2.27]
- 114603544: LOW QUALITY PROTEIN: fibrinogen alpha chain-like [K03903]
- FGA (114604382): fibrinogen alpha chain [K03903]
- FGB (114604333): fibrinogen beta chain [K03904]
- FGG (114604740): fibrinogen gamma chain isoform X1 [K03905]
- PARD3 (114607126): partitioning defective protein 3 [K04237]
- RASA1 (114606766): ras GTPase-activating protein 1 isoform X1 [K04352]
- RAP1A (114599364): ras-related protein Rap-1A [K04353]
- FGFR1 (114585343): fibroblast growth factor receptor 1 isoform X1 [K04362; EC 2.7.10.1]
- GRB2 (114590607): growth factor receptor-bound protein 2 isoform X1 [K04364]
- MAP2K1 (114584876): dual specificity mitogen-activated protein kinase kinase 1 [K04368; EC 2.7.12.2]
- MAP2K2 (114588247): dual specificity mitogen-activated protein kinase kinase 2 [K04369; EC 2.7.12.2]
- MAPK3 (114582021): mitogen-activated protein kinase 3 [K04371; EC 2.7.11.24]
- MAPK1 (114586322): mitogen-activated protein kinase 1 [K04371; EC 2.7.11.24]
- RAC1 (114584851): ras-related C3 botulinum toxin substrate 1 isoform X1 [K04392]
- CDC42 (114602591): cell division control protein 42 homolog isoform X1 [K04393]
- PAK1 (114595565): serine/threonine-protein kinase PAK 1 [K04409; EC 2.7.11.1]
- PAK2 (114597726): serine/threonine-protein kinase PAK 2 [K04410; EC 2.7.11.1]
- MAPK9 (114591317): mitogen-activated protein kinase 9 isoform X1 [K04440; EC 2.7.11.24]
- MAPK8 (114596969): LOW QUALITY PROTEIN: mitogen-activated protein kinase 8 [K04440; EC 2.7.11.24]
- MAPK10 (114603995): mitogen-activated protein kinase 10 isoform X1 [K04440; EC 2.7.11.24]
- MAPK14 (114599205): mitogen-activated protein kinase 14 isoform X1 [K04441; EC 2.7.11.24]
- MAPK13 (114599208): mitogen-activated protein kinase 13 [K04441; EC 2.7.11.24]
- MAPK11 (114605047): mitogen-activated protein kinase 11 [K04441; EC 2.7.11.24]
- MAPK12 (114605285): mitogen-activated protein kinase 12 [K04441; EC 2.7.11.24]
- AKT3 (114594443): RAC-gamma serine/threonine-protein kinase isoform X1 [K04456; EC 2.7.11.1]
- AKT2 (114603190): RAC-beta serine/threonine-protein kinase [K04456; EC 2.7.11.1]
- AKT1 (114605978): RAC-alpha serine/threonine-protein kinase [K04456; EC 2.7.11.1]
- 114587551: transforming protein RhoA-like isoform X1 [K04513]
- RHOA (114591506): transforming protein RhoA [K04513]
- APP (114596012): amyloid-beta precursor protein isoform X1 [K04520]
- IL1RAP (114598124): interleukin-1 receptor accessory protein isoform X1 [K04723]
- SCN8A (114587103): voltage-gated sodium channel type VIII alpha [K04840]
- KCNA1 (114596917): potassium voltage-gated channel Shaker-related subfamily A member 1 [K04874]
- KCNA2 (114599155): potassium voltage-gated channel Shaker-related subfamily A member 2 [K04875]
- KCNA4 (114597239): potassium voltage-gated channel Shaker-related subfamily A member 4 [K04877]
- 114596918: potassium voltage-gated channel Shaker-related subfamily A member 6 [K04879]
- KCNQ3 (114600241): potassium voltage-gated channel KQT-like subfamily member 3 [K04928]
- TRPC6 (114595652): transient receptor potential cation channel subfamily C member 6 [K04969]
- KDR (114604144): vascular endothelial growth factor receptor 2 [K05098; EC 2.7.10.1]
- NTRK3 (114584210): NT-3 growth factor receptor isoform X1 [K05101; EC 2.7.10.1]
- IL1RAPL2 (114589349): X-linked interleukin-1 receptor accessory protein-like 2 isoform X1 [K05170]
- IL1RAPL1 (114596199): interleukin-1 receptor accessory protein-like 1 isoform X1 [K05170]
- CD80 (114595964): T-lymphocyte activation antigen CD80 [K05412]
- 114581834: brain-specific angiogenesis inhibitor 1-associated protein 2-like isoform X1 [K05627]
- BAIAP2 (114588889): brain-specific angiogenesis inhibitor 1-associated protein 2 isoform X1 [K05627]
- MAGI2 (114604971): atrophin-1 interacting protein 1 [K05629]
- 114587773: atrophin-1 interacting protein 3 (BAI1-associated protein 1) [K05631]
- MAGI1 (114591863): atrophin-1 interacting protein 3 (BAI1-associated protein 1) [K05631]
- CDH1 (114602086): LOW QUALITY PROTEIN: cadherin-1 [K05689]
- CDH3 (114602091): cadherin-3 [K05689]
- ACTB (114584064): actin, cytoplasmic 1 [K05692]
- ACTG1 (114588783): actin, cytoplasmic 2 [K05692]
- 114604348: actin, cytoplasmic 3-like [K05692]
- 114604489: actin, clone 302-like [K05692]
- PTPRF (114599132): receptor-type tyrosine-protein phosphatase F isoform X1 [K05695; EC 3.1.3.48]
- PTPN6 (114587712): tyrosine-protein phosphatase non-receptor type 6 isoform X1 [K05697; EC 3.1.3.48]
- ACTN1 (114595039): alpha-actinin-1 isoform X1 [K05699]
- ACTN4 (114603224): alpha-actinin-4 isoform X1 [K05699]
- VCL (114597039): vinculin isoform X1 [K05700]
- TJP1 (114584155): tight junction protein ZO-1 isoform X1 [K05701]
- AFDN (114594338): afadin [K05702]
- FYN (114594054): tyrosine-protein kinase Fyn isoform X1 [K05703; EC 2.7.10.2]
- FGR (114601498): tyrosine-protein kinase Fgr isoform X1 [K05703; EC 2.7.10.2]
- SRC (114599561): proto-oncogene tyrosine-protein kinase Src isoform X1 [K05704; EC 2.7.10.2]
- ITGAL (114581671): integrin alpha-L isoform X1 [K05718]
- 114607514: LOW QUALITY PROTEIN: integrin beta-1-like [K05719]
- ITGB1 (114607723): integrin beta-1 isoform X1 [K05719]
- PTK2 (114600216): focal adhesion kinase 1 isoform X1 [K05725; EC 2.7.10.2]
- BCAR1 (114601800): breast cancer anti-estrogen resistance 1 [K05726]
- CSK (114603927): tyrosine-protein kinase CSK isoform X1 [K05728; EC 2.7.10.4]
- VAV1 (114587874): guanine nucleotide exchange factor VAV [K05730]
- VAV2 (114588830): guanine nucleotide exchange factor VAV [K05730]
- VAV3 (114598685): guanine nucleotide exchange factor VAV [K05730]
- PAK3 (114589044): serine/threonine-protein kinase PAK 3 isoform X1 [K05733; EC 2.7.11.1]
- PAK4 (114603121): serine/threonine-protein kinase PAK 4-like isoform X1 [K05734; EC 2.7.11.1]
- PAK6 (114593739): serine/threonine-protein kinase PAK 6-like [K05735; EC 2.7.11.1]
- PAK5 (114593660): serine/threonine-protein kinase PAK 5 isoform X1 [K05736; EC 2.7.11.1]
- GIT1 (114585116): ARF GTPase-activating protein GIT1 isoform X1 [K05737]
- ARPC5L (114589517): actin-related protein 2/3 complex subunit 5-like protein [K05754]
- ARPC5 (114598499): actin-related protein 2/3 complex subunit 5 isoform X1 [K05754]
- ARPC3 (114586153): actin-related protein 2/3 complex subunit 3 [K05756]
- ARPC1B (114584020): actin-related protein 2/3 complex subunit 1B [K05757]
- ARPC1A (114584315): actin-related protein 2/3 complex subunit 1A isoform X1 [K05757]
- ARPC2 (114603381): actin-related protein 2/3 complex subunit 2 [K05758]
- PXN (114586193): paxillin [K05760]
- RDX (114595695): radixin isoform X1 [K05762]
- MSN (114588989): moesin [K05763]
- LYN (114600595): tyrosine-protein kinase Lyn isoform X1 [K05854; EC 2.7.10.2]
- LCK (114601668): tyrosine-protein kinase Lck [K05856; EC 2.7.10.2]
- PLCG2 (114601931): 1-phosphatidylinositol 4,5-bisphosphate phosphodiesterase gamma-2 isoform X1 [K05859; EC 3.1.4.11]
- PRKCI (114597972): protein kinase C iota type [K06069; EC 2.7.11.13]
- NECTIN1 (114585489): nectin-1 isoform X1 [K06081]
- LMO7 (114596596): F-box protein 20 [K06084]
- 114588127: afadin- and alpha-actinin-binding protein A-like [K06085]
- SSX2IP (114598806): afadin- and alpha-actinin-binding protein isoform X1 [K06085]
- SORBS1 (114596986): sorbin and SH3 domain containing protein 1 [K06086]
- F11R (114586403): junctional adhesion molecule A isoform X1 [K06089]
- PARD6B (114599639): partitioning defective 6 homolog beta [K06093]
- PARD6G (114600824): partitioning defective 6 homolog gamma-like [K06093]
- PARD6A (114602025): partitioning defective 6 homolog alpha [K06093]
- MPDZ (114587933): multiple PDZ domain protein [K06095]
- 114598444: multiple PDZ domain protein [K06095]
- TJP2 (114606272): tight junction protein 2 [K06098]
- CASK (114596154): peripheral plasma membrane protein CASK isoform X1 [K06103; EC 2.7.11.1]
- SPTBN5 (114594196): spectrin beta chain, non-erythrocytic 5 [K06115]
- SPTBN1 (114594873): spectrin beta chain, non-erythrocytic 1 isoform X1 [K06115]
- SPTBN4 (114603068): spectrin beta chain, non-erythrocytic 4 isoform X1 [K06115]
- PDPK1 (114584125): 3-phosphoinositide-dependent protein kinase 1 isoform X1 [K06276; EC 2.7.11.1]
- 114581610: integrin alpha-M-like isoform X1 [K06461]
- ITGB2 (114582534): integrin beta-2 [K06464]
- CD28 (114585354): T-cell-specific surface glycoprotein CD28 [K06470]
- ITGA4 (114606234): integrin alpha-4 [K06483]
- ITGA5 (114592908): integrin alpha-5 isoform X1 [K06484]
- 114587427: intercellular adhesion molecule 3-like [K06486]
- NCAM1 (114585189): neural cell adhesion molecule 1 isoform X1 [K06491]
- NCAM2 (114596005): neural cell adhesion molecule 2 isoform X1 [K06491]
- ITGB3 (114581803): integrin beta-3 [K06493]
- 114586808: T-lymphocyte surface antigen Ly-9-like isoform X1 [K06511]
- 114587196: SLAM family member 5-like [K06511]
- 114587230: uncharacterized protein LOC114587230 [K06511]
- CD96 (114595911): T-cell surface protein tactile [K06517]
- NECTIN2 (114603334): nectin-2 isoform X1 [K06531]
- L1CAM (114587370): neural cell adhesion molecule L1 isoform X1 [K06550]
- 114592685: hepatic lectin-like [K06563]
- 114592686: hepatic lectin-like [K06563]
- 114592769: hepatic lectin-like [K06563]
- CD226 (114600781): LOW QUALITY PROTEIN: CD226 antigen [K06567]
- NECTIN3 (114595909): nectin-3 isoform X1 [K06592]
- NECTIN4 (114586704): poliovirus receptor-related 4 [K06593]
- ABL1 (114589465): tyrosine-protein kinase ABL1 isoform X1 [K06619; EC 2.7.10.2]
- NRP1 (114607641): neuropilin-1 isoform X1 [K06724]
- JAM2 (114596010): junctional adhesion molecule B isoform X1 [K06735]
- CDH2 (114600662): cadherin-2 [K06736]
- ROBO1 (114595983): roundabout, axon guidance receptor 1 [K06753]
- ROBO2 (114595986): roundabout, axon guidance receptor 2 [K06754]
- ROBO3 (114585916): roundabout, axon guidance receptor 3 [K06755]
- NRCAM (114605689): neuronal cell adhesion molecule [K06756]
- NFASC (114599292): neurofascin [K06757]
- CNTN1 (114605305): contactin 1 [K06759]
- CNTN2 (114599295): contactin 2 [K06760]
- DCC (114606642): deleted in colorectal carcinoma [K06765]
- MPZ (114586937): myelin protein zero [K06770]
- MAG (114603524): myelin associated glycoprotein [K06771]
- PTPRD (114587480): receptor-type tyrosine-protein phosphatase delta isoform X1 [K06777; EC 3.1.3.48]
- PTPRS (114588630): receptor-type tyrosine-protein phosphatase S [K06778; EC 3.1.3.48]
- CADM3 (114586770): cell adhesion molecule 3 [K06780]
- CADM1 (114585865): cell adhesion molecule 1 [K06781]
- CADM2 (114595977): cell adhesion molecule 2 [K06782]
- CADM4 (114603395): cell adhesion molecule 4 [K06783]
- ROBO4 (114585247): roundabout, axon guidance receptor 4 [K06784]
- JAM3 (114585847): junctional adhesion molecule 3 [K06785]
- IGSF5 (114596098): junctional adhesion molecule 4 [K06786]
- ESAM (114585474): endothelial cell adhesion molecule [K06787]
- 114590372: endothelial cell adhesion molecule [K06787]
- CXADR (114596002): coxsackievirus and adenovirus receptor [K06788]
- CLMP (114585621): adipocyte-specific adhesion molecule [K06789]
- NRP2 (114581672): neuropilin-2 isoform X1 [K06819]
- PLXNA3 (114587460): plexin A [K06820]
- PLXNA1 (114591746): plexin A [K06820]
- PLXNA2 (114599349): plexin A [K06820]
- PLXNA4 (114605231): plexin A [K06820]
- SLIT1 (114597577): slit homolog 1 protein [K06838]
- SLIT2 (114604556): slit homolog 2 protein isoform X1 [K06839]
- NTN5 (114581563): netrin-5 [K06843]
- NTN3 (114584130): netrin-3 [K06843]
- NTN1 (114590742): netrin-1 isoform X1 [K06843]
- SLIT3 (114590897): slit homolog 3 protein isoform X1 [K06850]
- FOXO1 (114593612): forkhead box protein O1 [K07201]
- 114602500: tyrosine-protein phosphatase non-receptor type 11-like isoform X1 [K07293; EC 3.1.3.48]
- PTPN11 (114602756): tyrosine-protein phosphatase non-receptor type 11 [K07293; EC 3.1.3.48]
- LCP2 (114590906): lymphocyte cytosolic protein 2 [K07361]
- 114587623: tubulin alpha-1B chain [K07374]
- TUBA1A (114587624): tubulin alpha-1A chain [K07374]
- 114587625: tubulin alpha-1C chain-like [K07374]
- 114587630: tubulin alpha-1C chain [K07374]
- 114597763: tubulin alpha-3 chain isoform X1 [K07374]
- 114597767: LOW QUALITY PROTEIN: tubulin alpha-3 chain-like [K07374]
- 114599454: tubulin alpha-8 chain [K07374]
- 114602742: tubulin alpha-1D chain [K07374]
- 114602811: tubulin alpha-4A chain [K07374]
- TUBAL3 (114605478): tubulin alpha chain-like 3 isoform X1 [K07374]
- 114605600: tubulin alpha-4 chain-like [K07374]
- 114605624: tubulin alpha-8 chain [K07374]
- TUBB4A (114587477): tubulin beta-4A chain [K07375]
- TUBB (114591987): tubulin beta chain [K07375]
- TUBB1 (114599689): tubulin beta-1 chain isoform X1 [K07375]
- TUBB6 (114600760): tubulin beta-6 chain isoform X1 [K07375]
- 114600949: tubulin beta-1 chain-like [K07375]
- 114600950: tubulin beta-1 chain-like [K07375]
- 114600951: tubulin beta-2 chain isoform X1 [K07375]
- 114600952: tubulin beta-1 chain-like [K07375]
- TUBB3 (114602926): tubulin beta-3 chain [K07375]
- NLGN2 (114582521): neuroligin-2 isoform X1 [K07378]
- NLGN3 (114589330): neuroligin-3 isoform X1 [K07378]
- NLGN4X (114596312): neuroligin-4, X-linked isoform X1 [K07378]
- CNTNAP1 (114581981): contactin associated protein 1 [K07379]
- CNTNAP2 (114607866): contactin associated protein-like 2 [K07380]
- UNC5D (114585229): netrin receptor unc-5 [K07521]
- UNC5A (114591432): netrin receptor unc-5 [K07521]
- UNC5B (114597227): netrin receptor unc-5 [K07521]
- UNC5C (114603943): netrin receptor unc-5 [K07521]
- LRRC4C (114596322): netrin-G1 ligand [K07523]
- SRGAP3 (114591797): SLIT-ROBO Rho GTPase-activating protein 3 isoform X1 [K07526]
- SRGAP2 (114599323): SLIT-ROBO Rho GTPase-activating protein 2 isoform X1 [K07526]
- SRGAP1 (114604832): SLIT-ROBO Rho GTPase-activating protein 1 isoform X1 [K07526]
- RAP1B (114605252): ras-related protein Rap-1b isoform X1 [K07836]
- ARF6 (114592274): ADP-ribosylation factor 6 [K07941]
- 114603230: ADP-ribosylation factor 6-like [K07941]
- SH2D1B (114595901): SH2 domain-containing protein 1B [K07989]
- EZR (114594297): ezrin isoform X1 [K08007]
- RAPGEF2 (114603804): rap guanine nucleotide exchange factor 2 isoform X1 [K08018]
- 114589738: Rap guanine nucleotide exchange factor 6 [K08020]
- RAPGEF6 (114591262): Rap guanine nucleotide exchange factor 6 [K08020]
- PTPRZ1 (114605613): LOW QUALITY PROTEIN: receptor-type tyrosine-protein phosphatase zeta [K08114; EC 3.1.3.48]
- TRIO (114601013): triple functional domain protein isoform X1 [K08810; EC 2.7.11.1]
- ANK2 (114604779): ankyrin-2 isoform X1 [K09255]
- ANK3 (114597155): ankyrin-3 isoform X1 [K09259]
- MYH11 (114583987): myosin-11 isoform X1 [K10352]
- MYH10 (114590752): myosin-10 isoform X1 [K10352]
- MYH9 (114605121): myosin-9 [K10352]
- 114607974: myosin-10-like isoform X1 [K10352]
- DYNLL2 (114585530): dynein light chain 2, cytoplasmic [K10418]
- DYNLL1 (114587162): dynein light chain 1, cytoplasmic [K10418]
- MAP2 (114583684): microtubule-associated protein 2 isoform X1 [K10430]
- 114592950: myosin light polypeptide 6-like [K12751]
- MYL6 (114592951): myosin light polypeptide 6 isoform X1 [K12751]
- MYL9 (114599524): myosin regulatory light polypeptide 9 [K12755]
- MYL12B (114600714): myosin regulatory light chain 2, smooth muscle minor isoform isoform X1 [K12757]
- CD2AP (114593468): CD2-associated protein isoform X1 [K13738]
- DOK1 (114604517): docking protein 1 [K14752]
- RIMS1 (114593865): regulating synaptic membrane exocytosis protein 1 isoform X1 [K15291]
- ERC1 (114605390): ELKS/Rab6-interacting/CAST family member 1 isoform X1 [K16072]
- LRFN5 (114596289): leucine-rich repeat and fibronectin type-III domain-containing protein 5 [K16358]
- LRRC4B (114581689): netrin-G3 ligand [K16360]
- CRTAM (114585960): cytotoxic and regulatory T-cell molecule [K16361]
- GLDN (114584741): gliomedin [K16364]
- IQGAP1 (114584440): LOW QUALITY PROTEIN: ras GTPase-activating-like protein IQGAP1 [K16848]
- 114586444: actin-related protein 2-like [K17260]
- ACTR2 (114593569): actin-related protein 2 isoform X1 [K17260]
- MBP (114600804): myelin basic protein isoform X1 [K17269]
- PRKCQ (114605542): protein kinase C theta type [K18052; EC 2.7.11.13]
- NPHS2 (114598574): podocin [K18268]
- ACTR3 (114604384): actin-related protein 3 [K18584]
- ACTR3B (114607371): actin-related protein 3B [K18584]
- PMP22 (114590717): peripheral myelin protein 22 [K19289]
- PRKCB (114583925): protein kinase C beta type isoform X1 [K19662; EC 2.7.11.13]
- PRKCG (114581744): protein kinase C gamma type [K19663; EC 2.7.11.13]
- NCK2 (114596419): NCK adaptor protein 2 [K19862]
- MTSS1 (114600261): protein MTSS 1 isoform X1 [K20128]
- MTSS2 (114601862): protein MTSS 2 isoform X1 [K20128]
- DOK2 (114603290): docking protein 2 [K20234]
- GRIP2 (114591768): glutamate receptor-interacting protein 2 isoform X1 [K20251]
- GRIP1 (114605324): glutamate receptor-interacting protein 1 isoform X1 [K20251]
- CASKIN1 (114584250): caskin-1 isoform X1 [K21952]
- CASKIN2 (114590609): caskin-2 isoform X1 [K21952]
- 114590875: uncharacterized protein LOC114590875 [K23612]
- WASL (114605004): neural Wiskott-Aldrich syndrome protein isoform X1 [K23612]
- SPTBN2 (114586572): LOW QUALITY PROTEIN: spectrin beta chain, non-erythrocytic 2 [K23932]
- EPB41L2 (114594141): band 4.1-like protein 1/2/3 [K23961]
- EPB41L1 (114599528): band 4.1-like protein 1/2/3 [K23961]
- EPB41L3 (114600721): band 4.1-like protein 1/2/3 [K23961]
- MPP3 (114582064): MAGUK p55 subfamily member 3 [K24049]
- NPHS1 (114602891): nephrin [K24496]
- NPHS1 (114602892): nephrin [K24496]
- 114600469: myelin P2 protein [K24977]
- SLITRK1 (114596551): SLIT and NTRK-like protein 1 [K25832]
- SLITRK2 (114589160): SLIT and NTRK-like protein 2 [K25833]
- SLITRK3 (114597945): SLIT and NTRK-like protein 3 [K25834]
- SLITRK5 (114596557): SLIT and NTRK-like protein 5 [K25836]
- SLITRK6 (114596554): SLIT and NTRK-like protein 6 [K25837]
- KIRREL3 (114585460): Kirrel/Neph family protein [K25874]
- KIRREL1 (114587199): Kirrel/Neph family protein [K25874]
- KIRREL2 (114603563): Kirrel/Neph family protein [K25874]
- PPFIA1 (114596756): liprin-alpha-1 isoform X1 [K26226]
- PPFIA4 (114599443): liprin-alpha-4 isoform X1 [K26226]
- PPFIA2 (114605441): LOW QUALITY PROTEIN: liprin-alpha-2 [K26226]
- PPFIA3 (114608003): liprin-alpha-3 isoform X1 [K26226]
- PALS2 (114607122): MAGUK p55 subfamily member 6 [K28619]

This pathway is IgSF CAM signaling - Podarcis muralis (common wall lizard).
KEGG pathway pmua04517
